Gut microbiome atlas model msp_0423: Sphingolipid metabolism
Organism: unclassified Oscillibacter (metagenomic species pangenome msp_0423)
5 reactions.
The model file names no subsystems; reactions are grouped by the subsystem or pathway that their identifiers have in BiGG, VMH, KEGG or MetaCyc, so a group may be only a fragment of its pathway.

- H2O + LacCer → beta D-Galactose + Glucocerebroside in the cytosol. beta-D-Galactosyl-1,4-beta-D-glucosylceramide galactohydrolase (EC 3.2.1.23), no gene assigned.
- H2O + Glucocerebroside → D-Glucose + Ceramide in the cytosol. D-Glucosyl-N-acylsphingosine glucohydrolase (EC 3.2.1.45), no gene assigned.
- H2O + GM4 → Neu5Ac + Cerebroside in the cytosol. Acylneuraminyl hydrolase (EC 3.2.1.18), no gene assigned.
- H2O + LacCer → Galactose + Glucocerebroside in the cytosol. beta-D-Galactosyl-1,4-beta-D-glucosylceramide galactohydrolase (EC 3.2.1.23), no gene assigned.
- H2O + Digalactosylceramide → Galactose + Cerebroside in the cytosol. Digalactosylceramide galactohydrolase (EC 3.2.1.22), no gene assigned.